CDP-diacylglycerol biosynthesis in Niallia alba

Class: Phospholipid metabolism. Proteins placed by automatic annotation (unreviewed entries).

Sub-pathway: CDP-diacylglycerol from sn-glycerol 3-phosphate
Step 3 of 3: phosphatidate cytidylyltransferase (EC 2.7.7.41). Genes: HHU08_10240 (A0A7Y0K7R1)
  a 1,2-diacyl-sn-glycero-3-phosphate + CTP + H(+) = a CDP-1,2-diacyl-sn-glycerol + diphosphate [RHEA:16229]
